Metabolic network bigg_iSDY_1059 of Shigella dysenteriae serotype 1 (strain Sd197): one group of reactions.

- Glyoxalate carboligase (GLXCL): H(+) + 2 glyoxylate => CO2 + 2-hydroxy-3-oxopropanoate [cytoplasm]. Genes: SDY_0395
- 3-keto-L-gulonate 6-phosphate decarboxylase (KG6PDC): 3-dehydro-L-gulonate 6-phosphate + H(+) => L-xylulose 5-phosphate + CO2 [cytoplasm]. Genes: SDY_4365
- Oxaloacetate decarboxylase (OAADC): H(+) + oxaloacetate => CO2 + pyruvate [cytoplasm]. Genes: SDY_1136
- Ornithine Decarboxylase (ORNDC): H(+) + L-ornithine => putrescine + CO2 [cytoplasm]. Genes: SDY_3107
- Oxalyl-CoA decarboxylase (OXCDC): H(+) + oxalyl-CoA => CO2 + formyl-CoA [cytoplasm]. Genes: SDY_2571
- Phosphoenolpyruvate carboxylase (PPC): CO2 + phosphoenolpyruvate + H2O => H(+) + oxaloacetate + phosphate [cytoplasm]. Genes: SDY_3791
- Phosphopantothenoylcysteine decarboxylase (PPCDC): H(+) + N-[(R)-4-phosphopantothenoyl]-L-cysteine => CO2 + (R)-4'-phosphopantetheine [cytoplasm]. Genes: SDY_4069
- Phosphoenolpyruvate carboxykinase (PPCK): ATP + oxaloacetate => ADP + CO2 + phosphoenolpyruvate [cytoplasm]. Genes: SDY_3673
- Phosphatidylserine decarboxylase (n-C12:0) (PSD120): 2 H(+) + Phosphatidylserine (didodecanoyl, n-C12:0) => 1,2-didodecanoyl-sn-glycero-3-phosphoethanolamine + CO2 [cytoplasm]. Genes: SDY_4432
- Phosphatidylserine decarboxylase (n-C16:1) (PSD161): 2 H(+) + Phosphatidylserine (dihexadec-9-enoyl, n-C16:1) => CO2 + Phosphatidylethanolamine (dihexadec-9enoyl, n-C16:1) [cytoplasm]. Genes: SDY_4432
- Phosphatidylserine decarboxylase (n-C18:1) (PSD181): 2 H(+) + Phosphatidylserine (dioctadec-11-enoyl, n-C18:1) => CO2 + Phosphatidylethanolamine (dioctadec-11-enoyl, n-C18:1) [cytoplasm]. Genes: SDY_4432
- Uroporphyrinogen decarboxylase (uroporphyrinogen III) (UPPDC1): 4 H(+) + uroporphyrinogen III => 4 CO2 + coproporphyrinogen III [cytoplasm]. Genes: SDY_3729
- 1,4-dihydroxy-2-napthoyl-CoA synthase (DHNCOAS): H(+) + 2-succinylbenzoyl-CoA => 1,4-dihydroxy-2-naphthoyl-CoA + H2O [cytoplasm]. Genes: SDY_2458
- Cyclic pyranopterin monophosphate synthase (CPMPS): GTP + H2O => cyclic pyranopterin phosphate + diphosphate [cytoplasm]. Genes: SDY_0825 and SDY_0823
- Indole-3-glycerol-phosphate synthase (IGPS): 1-(2-carboxyphenylamino)-1-deoxy-D-ribulose 5-phosphate + H(+) => CO2 + (1S,2R)-1-C-(indol-3-yl)glycerol 3-phosphate + H2O [cytoplasm]. Genes: SDY_1330
- Malonyl-ACP decarboxylase (MACPD): carboxyacetyl-[acyl-carrier protein] => CO2 + Acetyl-[pcp] [cytoplasm]. Genes: SDY_2522
- Naphthoate synthase (NPHS): 2-succinylbenzoyl-CoA => CoA + 1,4-dihydroxy-2-naphthoate [cytoplasm]. Genes: SDY_2458
- Phosphatidylserine decarboxylase (n-C16:0) (PSD160): 2 H(+) + Phosphatidylserine (dihexadecanoyl, n-C16:0) => CO2 + 1,2-dihexadecanoyl-sn-glycero-3-phosphoethanolamine [cytoplasm]. Genes: SDY_4432
- Phosphatidylserine decarboxylase (n-C18:0) (PSD180): 2 H(+) + Phosphatidylserine (dioctadecanoyl, n-C18:0) => 1,2-distearoylphosphatidylethanolamine + CO2 [cytoplasm]. Genes: SDY_4432
- Sedoheptulose 1,7-bisphosphate D-glyceraldehyde-3-phosphate-lyase (FBA3): D-erythrose 4-phosphate + dihydroxyacetone phosphate <=> D-sedoheptulose 1,7-bisphosphate [cytoplasm]. Genes: SDY_3157
- Dihydroneopterin aldolase reversible (DHNPA2r): a 7,8-dihydroneopterin <=> 6-hydroxymethyl-7,8-dihydropterin + glycolaldehyde [cytoplasm]. Genes: SDY_3241
- 2-dehydro-3-deoxy-6-phosphogalactonate aldolase (DDPGALA): glyceraldehyde 3-phosphate + pyruvate <=> 2-dehydro-3-deoxy-6-phospho-D-galactonate + 2 H(+) [cytoplasm]
- 2-dehydro-3-deoxy-phosphogluconate aldolase (EDA): 2-dehydro-3-deoxy-6-phospho-D-gluconate + 2 H(+) => glyceraldehyde 3-phosphate + pyruvate [cytoplasm]. Genes: SDY_1136
- Fructose-bisphosphate aldolase (FBA): beta-D-fructose 1,6-bisphosphate + 2 H(+) <=> glyceraldehyde 3-phosphate + dihydroxyacetone phosphate [cytoplasm]. Genes: SDY_3157 or SDY_2270
- Orotidine-5'-phosphate decarboxylase (OMPDC): orotidine 5'-phosphate + H(+) => UMP + CO2 [cytoplasm]. Genes: SDY_1357
- N-Acetylneuraminate lyase (ACNML): N-acetyl-beta-neuraminate => N-acetyl-D-mannosamine + pyruvate [cytoplasm]. Genes: SDY_3400
- Isocitrate lyase (ICL): isocitrate(3-) => succinate + glyoxylate [cytoplasm]. Genes: SDY_4328
- Methylmalonyl-CoA decarboxylase (MMCD): (S)-methylmalonyl-CoA + H(+) => propanoyl-CoA + CO2 [cytoplasm]. Genes: scpB
- 5-dehydro-4-deoxyglucarate aldolase (GLCRAL): 5-dehydro-4-deoxy-D-glucarate => pyruvate + 2-hydroxy-3-oxopropanoate [cytoplasm]. Genes: SDY_3320
- Octaprenyl-hydroxybenzoate decarboxylase (OPHBDC): 3-Octaprenyl-4-hydroxybenzoate + H(+) => 2-Octaprenylphenol + CO2 [cytoplasm]. Genes: SDY_2510 and SDY_3902
- Fructose 6-phosphate aldolase (F6PA): beta-D-fructose 6-phosphate + 2 H(+) <=> glyceraldehyde 3-phosphate + dihydroxyacetone [cytoplasm]. Genes: SDY_3781 or SDY_0762
- Deoxyribose-phosphate aldolase (DRPA): 2-deoxy-D-ribose 5-phosphate + 2 H(+) => glyceraldehyde 3-phosphate + acetaldehyde [cytoplasm]. Genes: SDY_4641
- Rhamnulose-1-phosphate aldolase (RMPA): L-rhamnulose 1-phosphate <=> (S)-lactaldehyde + dihydroxyacetone phosphate [cytoplasm]. Genes: SDY_3844
- L-fuculose 1-phosphate aldolase (FCLPA): L-fuculose 1-phosphate <=> (S)-lactaldehyde + dihydroxyacetone phosphate [cytoplasm]. Genes: SDY_3017
- Tyrosine lyase (TYRL): S-adenosyl-L-methionine + L-tyrosine + NADPH => 5'-deoxyadenosine + NADP(+) + 2-iminoacetate + L-methionine + 4-methylphenol [cytoplasm]. Genes: SDY_3736
- Adenosylmethionine decarboxylase (ADMDC): S-adenosyl-L-methionine + H(+) => S-adenosyl 3-(methylsulfanyl)propylamine + CO2 [cytoplasm]. Genes: SDY_0027
- Diaminopimelate decarboxylase (DAPDC): H(+) + meso-2,6-diaminopimelate => L-lysine + CO2 [cytoplasm]. Genes: SDY_3055
- 3,4-Dihydroxy-2-butanone-4-phosphate synthase (DB4PS): D-ribulose 5-phosphate + H(+) => 2-hydroxy-3-oxobutyl phosphate + formate [cytoplasm]. Genes: SDY_3226
- 6-carboxy-5,6,7,8-tetrahydropterin synthase (CPH4S): 7,8-dihydroneopterin 3'-triphosphate + H2O => 2 H(+) + 6-carboxy-5,6,7,8-tetrahydropterin + triphosphate + acetaldehyde [cytoplasm]. Genes: SDY_2967
- Aspartate 1-decarboxylase (ASP1DC): L-aspartate + H(+) => CO2 + beta-alanine [cytoplasm]. Genes: SDY_0041
- 4-aminobenzoate synthase (ADCL): 4-amino-4-deoxychorismate => H(+) + pyruvate + 4-aminobenzoate [cytoplasm]. Genes: SDY_2054
- Anthranilate synthase (ANS): chorismate + L-glutamine => anthranilate + H(+) + pyruvate + L-glutamate [cytoplasm]. Genes: SDY_1332 and SDY_1331
- Arginine decarboxylase (ARGDCpp): H(+) + L-arginine => CO2 + agmatine [periplasmic space]. Genes: SDY_3134
- Arginine decarboxylase (ARGDC): H(+) + L-arginine => CO2 + agmatine [cytoplasm]. Genes: SDY_4094
- Glutamate Decarboxylase (GLUDC): H(+) + L-glutamate => CO2 + 4-aminobutanoate [cytoplasm]. Genes: SDY_1615
- Chorismate pyruvate lyase (CHRPL): chorismate => 4-hydroxybenzoate + pyruvate [cytoplasm]. Genes: SDY_4535
- L-cysteine sulfinic acid desulfurase (CYSSADS): 3-sulfino-L-alanine + H(+) => L-alanine + sulfur dioxide [cytoplasm]. Genes: SDY_3028

Group: Lyases: carbon-carbon lyases (EC 4.1)
